GMP biosynthesis in Taeniopygia guttata

Class: Purine metabolism. Proteins placed by automatic annotation (unreviewed entries).

Sub-pathway: GMP from XMP (L-Gln route)
Step 1 of 1: GMP synthase (glutamine-hydrolyzing) (EC 6.3.5.2). Genes: GMPS (H0ZLZ1)
  XMP + L-glutamine + ATP + H2O = GMP + L-glutamate + AMP + diphosphate + 2 H(+) [RHEA:11680]
